Organism: Eumeta japonica. Proteins placed by automatic annotation (unreviewed entries).

Sub-pathway: L-cysteine from L-homocysteine and L-serine
Step 1 of 2: cystathionine beta-synthase (EC 4.2.1.22). Genes: Cbs (EVAR_9464_1, A0A4C1UD43)
  L-homocysteine + L-serine = L,L-cystathionine + H2O [RHEA:10112]

Not placed at a step:
Other members. Genes: EVAR_72253_1 (A0A4C1SML0), CTH (EVAR_79440_1, A0A4C1VIF6), CTH (EVAR_92540_1, A0A4C2A758)

Pathway: L-cysteine biosynthesis (amino-acid biosynthesis) in Eumeta japonica.
